Organism: Beta vulgaris
Source: MapMan bin assignment (PLAZA 5.0)

Citrate synthase (1):
EL10Ac9g21023

Aconitase (1):
EL10Ac4g07801

Isocitrate lyase (1):
EL10Ac8g18891

Malate synthase (1):
EL10As4g23460

Peroxisomal NAD-dependent malate dehydrogenase (1):
EL10Ac6g14954

Acetate-malate shunt (1):
EL10Ac3g05454

MapMan bin: Lipid metabolism > lipid degradation > fatty acid degradation > glyoxylate cycle
Identifier: 5.7.3.6
Parent bin: Lipid metabolism > lipid degradation > fatty acid degradation
Child terms with annotated genes: Lipid metabolism > lipid degradation > fatty acid degradation > glyoxylate cycle > citrate synthase (1); Lipid metabolism > lipid degradation > fatty acid degradation > glyoxylate cycle > aconitase (1); Lipid metabolism > lipid degradation > fatty acid degradation > glyoxylate cycle > isocitrate lyase (1); Lipid metabolism > lipid degradation > fatty acid degradation > glyoxylate cycle > malate synthase (1); Lipid metabolism > lipid degradation > fatty acid degradation > glyoxylate cycle > peroxisomal NAD-dependent malate dehydrogenase (1); Lipid metabolism > lipid degradation > fatty acid degradation > glyoxylate cycle > acetate-malate shunt (1)
